# Protein biosynthesis > ribosome biogenesis > large ribosomal subunit (LSU) > LSU processome > pre-60S ribosomal subunit nuclear export > NOC export complexes > component NOC1/SWA2

Organism: Oropetium thomaeum
Source: MapMan bin assignment (PLAZA 5.0)

Genes assigned to this bin (1):
- Ot_Chr5_gn36005

Identifier: 17.1.2.2.2.1.1
Parent bin: Protein biosynthesis > ribosome biogenesis > large ribosomal subunit (LSU) > LSU processome > pre-60S ribosomal subunit nuclear export > NOC export complexes
